# RNA processing > RNA 3'-end processing > snRNA maturation > DSP snRNA processing complex

Organism: Selaginella moellendorffii
Source: MapMan bin assignment (PLAZA 5.0)

RNA processing > RNA 3'-end processing > snRNA maturation > DSP snRNA processing complex > component DSP1 (1):
SMO111G0127

RNA processing > RNA 3'-end processing > snRNA maturation > DSP snRNA processing complex > component DSP2 (1):
SMO141G0167

RNA processing > RNA 3'-end processing > snRNA maturation > DSP snRNA processing complex > component DSP3/SIEL (1):
SMO351G0194

RNA processing > RNA 3'-end processing > snRNA maturation > DSP snRNA processing complex > component DSP4 (2):
- SMO144G0043
- SMO229G0006

RNA processing > RNA 3'-end processing > snRNA maturation > DSP snRNA processing complex > nuclease component CPSF73-I (2):
- SMO270G0079
- SMO306G0001

Identifier: 16.3.2.1
Parent bin: RNA processing > RNA 3'-end processing > snRNA maturation
Child terms with annotated genes: RNA processing > RNA 3'-end processing > snRNA maturation > DSP snRNA processing complex > component DSP1 (1); RNA processing > RNA 3'-end processing > snRNA maturation > DSP snRNA processing complex > component DSP2 (1); RNA processing > RNA 3'-end processing > snRNA maturation > DSP snRNA processing complex > component DSP3/SIEL (1); RNA processing > RNA 3'-end processing > snRNA maturation > DSP snRNA processing complex > component DSP4 (2); RNA processing > RNA 3'-end processing > snRNA maturation > DSP snRNA processing complex > nuclease component CPSF73-I (2)
